Peptidoglycan recycling in Kribbella rubisoli

Class: Cell wall biogenesis. Proteins placed by automatic annotation (unreviewed entries).

Member: anhydro-N-acetylmuramic acid kinase (EC 2.7.1.170). Genes: anmK (EV645_2519, A0A4Q7XAX1)
  1,6-anhydro-N-acetyl-beta-muramate + ATP + H2O = N-acetyl-D-muramate 6-phosphate + ADP + H(+) [RHEA:24952]
